Organism: Homo sapiens

Components:
- CRYGD (Gamma-crystallin D, UniProt P07320)
- IL10 (Interleukin-10, UniProt P22301)
- FLACC1 (Flagellum-associated coiled-coil domain-containing protein 1, UniProt Q96Q35)
- EMCN (Endomucin, UniProt Q9ULC0)
- PTPN22 (Tyrosine-protein phosphatase non-receptor type 22, UniProt Q9Y2R2)
- GDA (Guanine deaminase, UniProt Q9Y2T3)

hu.MAP: huMAP3_11664.1
Evidence: machine learning method evidence used in automatic assertion (ECO:0008004)

Complex: Predicted complex CRYGD-EMCN-FLACC1-GDA and others
Complex Portal accession: CPX-21605